Pathway: Biosynthesis of various plant secondary metabolites - Ectopseudomonas alcaliphila
KEGG pathway pall00999
Organism: Ectopseudomonas alcaliphila (Prokaryotes > Bacteria > other Gammaproteobacteria > Ectopseudomonas)
Projected from a reference pathway through KEGG orthologs, so not all of it need apply to this organism.
Class: Metabolism > Biosynthesis of other secondary metabolites

Reactions
L-Methionine => S-Adenosyl-L-methionine. Orthophosphate + Diphosphate + S-Adenosyl-L-methionine <=> ATP + L-Methionine + H2O (R00177, EC 2.5.1.6). Catalysed by S-adenosylmethionine synthetase: UYA_02030.
cis-beta-D-Glucosyl-2-hydroxycinnamate => cis-2-Hydroxycinnamate. cis-beta-D-Glucosyl-2-hydroxycinnamate + H2O <=> cis-2-Hydroxycinnamate + D-Glucose (R04998, EC 3.2.1.21). Catalysed by beta-glucosidase: UYA_17060.
3-Dehydroshikimate => 3,5-Dehydroshikimate. 3-Dehydroshikimate + NADP+ <=> 3,5-Dehydroshikimate + NADPH + H+ (R12885, EC 1.1.1.25). Catalysed by shikimate dehydrogenase: UYA_00245.
